Nucleotide excision repair - Streptomyces halobius
KEGG pathway shau03420
Organism: Streptomyces halobius (Prokaryotes > Bacteria > Actinomycetota > Streptomyces)
The steps and any description are KEGG's general ones. This genome's genes are matched to them by orthology.
Only part of this genome's gene assignments is listed here.
Class: Genetic Information Processing > Replication and repair

[Genes]
* ligA (K9S39_14995): NAD-dependent DNA ligase LigA [K01972; EC 6.5.1.2]
* polA (K9S39_33100): DNA polymerase I [K02335; EC 2.7.7.7]
* K9S39_16490: ATP-dependent DNA helicase UvrD2 [K03657; EC 5.6.2.4]
* K9S39_16510: UvrD-helicase domain-containing protein [K03657; EC 5.6.2.4]
* pcrA (K9S39_18195): DNA helicase PcrA [K03657; EC 5.6.2.4]
* K9S39_34765: AAA family ATPase [K03657; EC 5.6.2.4]
* uvrA (K9S39_33280): excinuclease ABC subunit UvrA [K03701]
* uvrB (K9S39_33235): excinuclease ABC subunit UvrB [K03702]
* uvrC (K9S39_33315): excinuclease ABC subunit UvrC [K03703]
* mfd (K9S39_26945): transcription-repair coupling factor [K03723; EC 5.6.2.4]
* K9S39_18655: DEAD\/DEAH box helicase [K10843; EC 5.6.2.4]
